# Vancomycin resistance - Streptomyces rapamycinicus
KEGG pathway src01502
Organism: Streptomyces rapamycinicus (Prokaryotes > Bacteria > Actinomycetota > Streptomyces)
Genes are placed on KEGG's reference pathway by orthology. The organism may not use every step.
Class: Human Diseases > Drug resistance: antimicrobial

Interactions and regulation (reference wiring, genes placed by orthology)
  Key: -> activation, -| inhibition, => induced expression, =| repressed expression, --- binding, -+- dissociation, ..> indirect effect, -/- lost interaction, ... state change.
  Vancomycin is linked to M271_02035 [vanSAc] (relation type not given)
  M271_02035 [vanSAc] -> M271_02040 [vanRAc] (phosphorylation)
  M271_02040 [vanRAc] => M271_18335 [vanX]/M271_25650 [vanX]/M271_43685 [vanX]

Genes
  M271_35925: phospho-N-acetylmuramoyl-pentapeptide-transferase [K01000; EC 2.7.8.13]
  M271_21200: alanine racemase [K01775; EC 5.1.1.1]
  M271_15950: D-alanine--D-alanine ligase [K01921; EC 6.3.2.4]
  M271_35920: UDP-N-acetylmuramoyl-tripeptide--D-alanyl-D-alanine ligase [K01929; EC 6.3.2.10]
  M271_34005: UDP-diphospho-muramoylpentapeptide beta-N-acetylglucosaminyltransferase [K02563; EC 2.4.1.227]
  M271_35940: UDP-diphospho-muramoylpentapeptide beta-N-acetylglucosaminyltransferase [K02563; EC 2.4.1.227]
  M271_18335: dipeptidase [K08641; EC 3.4.13.22]
  M271_25650: dipeptidase [K08641; EC 3.4.13.22]
  M271_43685: D-alanyl-D-alanine dipeptidase [K08641; EC 3.4.13.22]
  M271_02035: histidine kinase [K18351; EC 2.7.13.3]
  M271_02040: transcriptional regulator [K18352]
